A KEGG organism pathway
Organism: Sphingomonas melonis (Prokaryotes > Bacteria > Alphaproteobacteria > Sphingomonas)
The steps and any description are KEGG's general ones. This genome's genes are matched to them by orthology.

Reactions:
Lactosylceramide => Glucosylceramide. Lactosylceramide + H2O <=> Glucosylceramide + D-Galactose (R03355, EC 3.2.1.23). Catalysed by beta-galactosidase: BJP26_16865.
Gangliotriaosylceramide-II3 sulfate => Lactosylceramide sulfate. Gangliotriaosylceramide-II3 sulfate + H2O <=> Lactosylceramide sulfate + N-Acetyl-D-galactosamine (R12963, EC 3.2.1.52). Catalysed by hexosaminidase: BJP26_16835.
Globoside => alpha-D-Galactosyl-(1->4)-beta-D-galactosyl-(1->4)-beta-D-glucosyl-(1<->1)-ceramide. alpha-D-Galactosyl-(1->4)-beta-D-galactosyl-(1->4)-beta-D-glucosyl-(1<->1)-ceramide + N-Acetyl-D-galactosamine <=> Globoside + H2O (R04184, EC 3.2.1.52). Catalysed by hexosaminidase: BJP26_16835.
N-Acetyl-D-galactosaminyl-(N-acetylneuraminyl)-D-galactosyl-D-glucosylceramide => GM3. N-Acetyl-D-galactosaminyl-(N-acetylneuraminyl)-D-galactosyl-D-glucosylceramide + H2O <=> GM3 + N-Acetyl-D-galactosamine (R04586, EC 3.2.1.52). Catalysed by hexosaminidase: BJP26_16835.
GA2 => Lactosylceramide. GA2 + H2O <=> Lactosylceramide + N-Acetyl-D-galactosamine (R03492, EC 3.2.1.52). Catalysed by hexosaminidase: BJP26_16835.

This pathway is Sphingolipid metabolism - Sphingomonas melonis.
KEGG pathway smy00600
Class: Metabolism > Lipid metabolism
